Pentose phosphate pathway in Microcaecilia unicolor

Class: Carbohydrate degradation. Proteins placed by automatic annotation (unreviewed entries).

Sub-pathway: D-glyceraldehyde 3-phosphate and beta-D-fructose 6-phosphate from D-ribose 5-phosphate and D-xylulose 5-phosphate (non-oxidative stage)
Step 2 of 3: transaldolase (EC 2.2.1.2). Genes: TALDO1 (A0A6P7Y296)
  D-sedoheptulose 7-phosphate + D-glyceraldehyde 3-phosphate = D-erythrose 4-phosphate + beta-D-fructose 6-phosphate [RHEA:17053]

Sub-pathway: D-ribulose 5-phosphate from D-glucose 6-phosphate (oxidative stage)
Step 1 of 3: glucose-6-phosphate dehydrogenase (NADP(+)) (EC 1.1.1.49); glucose-6-phosphate dehydrogenase [NAD(P)(+)] (EC 1.1.1.363). Genes: G6PD (A0A6P7XHE2)
  D-glucose 6-phosphate + NADP(+) = 6-phospho-D-glucono-1,5-lactone + NADPH + H(+) [RHEA:15841]
Step 2 of 3: 6-phosphogluconolactonase (EC 3.1.1.31). Genes: PGLS (A0A6P7XQN6)
  6-phospho-D-glucono-1,5-lactone + H2O = 6-phospho-D-gluconate + H(+) [RHEA:12556]
Step 3 of 3: phosphogluconate dehydrogenase (NADP(+)-dependent, decarboxylating) (EC 1.1.1.44). Genes: LOC115482563 (A0A6P7ZMZ8)
  6-phospho-D-gluconate + NADP(+) = D-ribulose 5-phosphate + CO2 + NADPH [RHEA:10116]

Not placed at a step:
Other members. Genes: RPIA (A0A6P7WUR5), H6PD (A0A6P7ZW43)
